1,6-anhydro-N-acetylmuramate degradation in Comamonas terrigena

Class: Amino-sugar metabolism. Proteins placed by automatic annotation (unreviewed entries).

Member: anhydro-N-acetylmuramic acid kinase (EC 2.7.1.170). Genes: anmK (CRM82_05540, A0A2A7USG4)
  1,6-anhydro-N-acetyl-beta-muramate + ATP + H2O = N-acetyl-D-muramate 6-phosphate + ADP + H(+) [RHEA:24952]
